EMBL GEMs Hylemonella gracilis ATCC 19624: Alternate Carbon Metabolism
Organism: Hylemonella gracilis ATCC 19624
80 reactions and 65 genes.
The model file names no subsystems; reactions are grouped by the subsystem or pathway that their identifiers have in BiGG, VMH, KEGG or MetaCyc, so a group may be only a fragment of its pathway.

1. S-Propane-1,2-diol facilitated transport (12PPDt)
   (S)-Propane-1,2-diol [extracellular space] <-> (S)-Propane-1,2-diol [cytosol]

2. 2-dehydro-D-gluconate reductase (NADH) (2DGLCNRx)
   H+ + NADH + 2-Dehydro-D-gluconate -> D-Gluconate + NAD+  (cytosol)
   Genes: WP_006296287.1

3. 5-dehydro-D-gluconate reductase (5DGLCNR), EC 1.1.1.69
   5-Dehydro-D-gluconate + H+ + NADPH <-> D-Gluconate + NADP+  (cytosol)
   Genes: WP_006298825.1

4. Gluconokinase (GNK), EC 2.7.1.12
   ATP + D-Gluconate -> 6-Phospho-D-gluconate + ADP + H+  (cytosol)
   Genes: WP_006298162.1

5. 2-dehydro-D-gluconate reductase (NADPH) (2DGLCNRy), EC 1.1.1.215
   H+ + NADPH + 2-Dehydro-D-gluconate -> D-Gluconate + NADP+  (cytosol)
   Genes: WP_006296287.1

6. 2hh24dd hydratase (2HH24DDH1)
   H2O + 2-Hydroxyhepta-2-4-dienedioate -> 2,4-Dihydroxyhept-2-enedioate  (cytosol)

7. 2,4-dihydroxyhept-2-ene-1,7-dioic acid aldolase (DHEDAA), EC 4.1.2.52
   2,4-Dihydroxyhept-2-enedioate -> Pyruvate + Succinic semialdehyde  (cytosol)

8. 2-dehydro-3-deoxy-6-phosphogalactonate aldolase (DDPGALA), EC 4.1.2.55
   2-Dehydro-3-deoxy-D-galactonate 6-phosphate <-> Glyceraldehyde 3-phosphate + Pyruvate  (cytosol)
   Genes: WP_006298758.1

9. Methylisocitrate lyase (MCITL2), EC 4.1.3.30
   Methylisocitrate <-> Pyruvate + Succinate  (cytosol)

10. Arabinose-5-phosphate isomerase (A5PISO), EC 5.3.1.13
   D-Ribulose 5-phosphate <-> D-Arabinose 5-phosphate  (cytosol)
   Genes: WP_006299036.1

11. Acetate-CoA ligase (ADP-forming) (ACCOAL), EC 6.2.1.13
   ATP + CoA + Propionate (n-C3:0) -> ADP + Phosphate + Propanoyl-CoA  (cytosol)
   Genes: WP_006296818.1 or WP_006298379.1

12. 2-methylcitrate synthase (MCITS), EC 2.3.3.5
   H2O + Oxaloacetate + Propanoyl-CoA -> 2-Methylcitrate + CoA + H+  (cytosol)
   Genes: WP_081463569.1

13. 2-methylcitrate dehydratase (MCITD), EC 4.2.1.79
   2-Methylcitrate -> Cis-2-Methylaconitate + H2O  (cytosol)

14. 2-methylisocitrate dehydratase (MICITDr), EC 4.2.1.99
   Cis-2-Methylaconitate + H2O <-> Methylisocitrate  (cytosol)
   Genes: WP_006295995.1 or WP_081463525.1

15. N-acetylmuramate 6-phosphate hydrolase (ACM6PH), EC 4.2.1.126
   N-acetylmuramate 6-phosphate + H2O -> N-Acetyl-D-glucosamine 6-phosphate + D-Lactate  (cytosol)

16. N-acetylglucosamine-6-phosphate deacetylase (AGDC), EC 3.5.1.25
   N-Acetyl-D-glucosamine 6-phosphate + H2O -> Acetate + D-Glucosamine 6-phosphate  (cytosol)

17. Alcohol dehydrogenase (glycerol) (ALCD19), EC 1.1.1.72
   D-Glyceraldehyde + H+ + NADH <-> Glycerol + NAD+  (cytosol)
   Genes: WP_006296093.1

18. Glycerol kinase (GLYK), EC 2.7.1.30
   ATP + Glycerol -> ADP + Glycerol 3-phosphate + H+  (cytosol)
   Genes: WP_006297890.1

19. Glycerol-3-phosphate dehydrogenase (NADP) (G3PD2), EC 1.1.1.94
   Glycerol 3-phosphate + NADP+ <-> Dihydroxyacetone phosphate + H+ + NADPH  (cytosol)
   Genes: WP_006296336.1

20. Alcohol dehydrogenase (butanol) (ALCD4), EC 1.1.1, 1.1.1.-
   NAD+ + Butanol <-> Butanal + H+ + NADH  (cytosol)
   Genes: WP_006296093.1

21. Allantoate amidohydrolase (ALLTAMH), EC 3.5.3.9
   Allantoate + 2 H+ + 2 H2O -> CO2 + 2 Ammonium + (-)-Ureidoglycolate  (cytosol)
   Genes: WP_006298467.1

22. L-fucose isomerase (ARABDI), EC 5.3.1.3
   D Arabinose <-> D-Ribulose  (cytosol)
   Genes: WP_006296421.1

23. 3,5-cyclic-nucleotide phosphodiesterase (CDGUNPD)
   H2O + Cyclic diguanosine monophosphate -> H+ + 5-Phosphoguanylyl(3->5)guanosine  (cytosol)
   Genes: WP_006296085.1 or WP_006296417.1 or WP_006296442.1 or WP_006296579.1 or WP_006297109.1 or WP_006298875.1 or WP_081463402.1

24. Cytidine hydrolase (CYTDH), EC 3.2.2.8
   Cytidine + H2O -> Cytosine + D-Ribose  (cytosol)
   Genes: WP_081463431.1

25. Ribokinase (RBK), EC 2.7.1.15
   ATP + D-Ribose -> ADP + H+ + Alpha-D-Ribose 5-phosphate  (cytosol)

26. Glycerol-2-phosphate phosphatase (G2PP), EC 3.1.3.19
   Glycerol 2-phosphate + H2O -> Glycerol + Phosphate  (cytosol)
   Genes: WP_006296429.1

27. Galactarate dehydratase (GALCTD), EC 4.2.1.42
   D-Galactarate -> 5-Dehydro-4-deoxy-D-glucarate + H2O  (cytosol)
   Genes: WP_039852121.1

28. 5-dehydro-4-deoxyglucarate aldolase (GLCRAL), EC 4.1.2.20
   5-Dehydro-4-deoxy-D-glucarate -> 2-Hydroxy-3-oxopropanoate + Pyruvate  (cytosol)
   Genes: WP_006298544.1

29. Hydroxypyruvate isomerase (HPYRI), EC 5.3.1.22
   Hydroxypyruvate <-> 2-Hydroxy-3-oxopropanoate  (cytosol)
   Genes: WP_006297514.1

30. Tartronate semialdehyde reductase (TRSARr), EC 1.1.1.60
   2-Hydroxy-3-oxopropanoate + H+ + NADH <-> (R)-Glycerate + NAD+  (cytosol)
   Genes: WP_006297513.1 or WP_006297675.1

31. Galactonate dehydratase (GALCTND), EC 4.2.1.6
   D-Galactonate -> 2-Dehydro-3-deoxy-D-galactonate + H2O  (cytosol)
   Genes: WP_006298757.1 or WP_006298758.1

32. 2-dehydro-3-deoxygalactonokinase (DDGALK), EC 2.7.1.58
   2-Dehydro-3-deoxy-D-galactonate + ATP -> 2-Dehydro-3-deoxy-D-galactonate 6-phosphate + ADP + H+  (cytosol)
   Genes: WP_006298759.1

33. A-galactosidase (melibiose) (GALS3), EC 3.2.1.22
   H2O + Melibiose -> D-Galactose + D-Glucose  (cytosol)
   Genes: WP_006299217.1

34. Galactokinase (GALKr), EC 2.7.1.6
   ATP + D-Galactose <-> ADP + Alpha-D-Galactose 1-phosphate + H+  (cytosol)

35. UDPglucose--hexose-1-phosphate uridylyltransferase (UGLT), EC 2.7.7.12
   Alpha-D-Galactose 1-phosphate + UDPglucose <-> D-Glucose 1-phosphate + UDPgalactose  (cytosol)

36. UDPglucose 4-epimerase (UDPG4E), EC 5.1.3.2
   UDPglucose <-> UDPgalactose  (cytosol)
   Genes: WP_006296464.1 or WP_039852704.1 or WP_039852733.1 or WP_081463463.1

37. Glucarate dehydratase (GLCRD), EC 4.2.1.40
   D-Glucarate -> 5-Dehydro-4-deoxy-D-glucarate + H2O  (cytosol)
   Genes: WP_006296460.1 or WP_006296469.1

38. Hexokinase (D-fructose:ATP) (HEX7), EC 2.7.1.4
   ATP + D-Fructose -> ADP + D-Fructose 6-phosphate + H+  (cytosol)

39. Hydroxypyruvate reductase (NADH) (HPYRRx), EC 1.1.1.81
   H+ + Hydroxypyruvate + NADH -> (R)-Glycerate + NAD+  (cytosol)
   Genes: WP_006296287.1 or WP_006297468.1 or WP_006298289.1 or WP_006299551.1

40. Hydroxypyruvate reductase (NADPH) (HPYRRy), EC 1.1.1.81
   H+ + Hydroxypyruvate + NADPH -> (R)-Glycerate + NADP+  (cytosol)
   Genes: WP_006296287.1 or WP_006298289.1

41. B-galactosidase (LACZpp), EC 3.2.1.23
   H2O + Lactose -> D-Galactose + D-Glucose  (periplasm)

42. Maltodextrin glucosidase (maltoheptaose) (MLTG5), EC 3.2.1.20
   H2O + Maltoheptaose -> D-Glucose + Maltohexaose  (cytosol)
   Genes: WP_006299217.1

43. Maltodextrin glucosidase (maltohexaose) (MLTG4), EC 3.2.1.20
   H2O + Maltohexaose -> D-Glucose + Maltopentaose  (cytosol)
   Genes: WP_006299217.1

44. Maltodextrin glucosidase (maltopentaose) (MLTG3), EC 3.2.1.74
   H2O + Maltopentaose -> D-Glucose + Maltotetraose  (cytosol)
   Genes: WP_006299217.1

45. Maltodextrin glucosidase (maltotetraose) (MLTG2)
   H2O + Maltotetraose -> D-Glucose + Maltotriose  (cytosol)
   Genes: WP_006299217.1

46. Amylomaltase (maltotriose) (AMALT1), EC 2.4.1.25
   Maltose + Maltotriose -> D-Glucose + Maltotetraose  (cytosol)

47. Maltodextrin glucosidase (maltotriose) (MLTG1), EC 3.2.1.20
   H2O + Maltotriose -> D-Glucose + Maltose  (cytosol)
   Genes: WP_006299217.1

48. Maltose trehalose isomerase (MTI), EC 5.4.99.16
   Trehalose <-> Maltose  (cytosol)

49. Methylmalonyl-CoA mutase (MMM)
   Succinyl-CoA -> (S)-Methylmalonyl-CoA  (cytosol)
   Genes: WP_006296295.1

50. Methylmalonyl-CoA decarboxylase (MMCD), EC 4.1.1.9
   H+ + (S)-Methylmalonyl-CoA -> CO2 + Propanoyl-CoA  (cytosol)

51. Methylmalonyl-CoA epimerase (MME), EC 5.1.99.1
   (R)-Methylmalonyl-CoA <-> (S)-Methylmalonyl-CoA  (cytosol)
   Genes: WP_006296300.1

52. Methylmalonyl-CoA mutase (MMM2), EC 5.4.99.2
   Succinyl-CoA -> (R)-Methylmalonyl-CoA  (cytosol)
   Genes: WP_006296295.1

53. Ring 1,2-phenylacetyl-CoA epoxidase (NADPH) (PACCOAE)
   H+ + NADPH + O2 + Phenylacetyl-CoA -> H2O + NADP+ + Ring 1,2-epoxyphenylacetyl-CoA  (cytosol)

54. Ring 1,2-epoxyphenylacetyl-CoA isomerase (oxepin-CoA forming) (REPHACCOAI)
   Ring 1,2-epoxyphenylacetyl-CoA <-> 2-oxepin-2(3H)-ylideneacetyl-CoA  (cytosol)
   Genes: WP_006296603.1 or WP_006299553.1

55. Oxepin-CoA hydrolase/ 3-oxo-5,6-dehydrosuberyl-CoA semialdehyde dehydrogenase (NADP+) (OXCOAHDH)
   2-oxepin-2(3H)-ylideneacetyl-CoA + 2 H2O + NADP+ -> 3-oxo-5,6-dehydrosuberyl-CoA + 2 H+ + NADPH  (cytosol)

56. 3-oxo-5,6-dehydrosuberyl-CoA thiolase (OXDHCOAT), EC 2.3.1.223
   3-oxo-5,6-dehydrosuberyl-CoA + CoA -> 2,3-dehydroadipyl-CoA + Acetyl-CoA  (cytosol)
   Genes: (WP_006296603.1 and WP_006297808.1) or (WP_006297808.1 and WP_006299553.1)

57. 2,3-dehydroadipyl-CoA hydratase (DHACOAH), EC 4.2.1.17
   2,3-dehydroadipyl-CoA + H2O <-> (3S)-3-Hydroxyadipyl-CoA  (cytosol)
   Genes: WP_006296603.1

58. 3-hydroxyadipyl-CoA dehydrogenase (NAD+) (HADPCOADH3), EC 1.1.1.35
   (3S)-3-Hydroxyadipyl-CoA + NAD+ <-> H+ + NADH + 3-Oxoadipyl-CoA  (cytosol)
   Genes: WP_081463576.1

59. Acetyl-CoA:butyrate-CoA transferase (BUTCT), EC 2.8.3.8
   Acetyl-CoA + Butyrate (n-C4:0) -> Acetate + Butanoyl-CoA  (cytosol)
   Genes: WP_006297003.1 and WP_006297811.1

60. Acetyl-CoA:hexanoate-CoA transferase (HXCT), EC 2.8.3.8
   Acetyl-CoA + Hexanoate (n-C6:0) -> Acetate + Hexanoyl-CoA (n-C6:0CoA)  (cytosol)
   Genes: WP_006297003.1 and WP_006297811.1

61. Phosphoglycolate phosphatase (PGLYCP), EC 3.1.3.18
   2-Phosphoglycolate + H2O -> Glycolate + Phosphate  (cytosol)
   Genes: WP_039852534.1

62. Glycolate oxidase (GLYCTO2)
   Glycolate + Ubiquinone-8 -> Glyoxylate + Ubiquinol-8  (cytosol)
   Genes: (WP_006298239.1 and WP_006298903.1) or (WP_006298238.1 and WP_006298239.1 and WP_006298903.1)

63. Glycolate oxidase (GLYCTO3)
   Glycolate + Menaquinone 8 -> Glyoxylate + Menaquinol 8  (cytosol)
   Genes: (WP_006298239.1 and WP_006298903.1) or (WP_006298238.1 and WP_006298239.1 and WP_006298903.1)

64. Glycolate oxidase (GLYCTO4)
   2-Demethylmenaquinone 8 + Glycolate -> 2-Demethylmenaquinol 8 + Glyoxylate  (cytosol)
   Genes: (WP_006298239.1 and WP_006298903.1) or (WP_006298238.1 and WP_006298239.1 and WP_006298903.1)

65. Phosphomannomutase (PMANM), EC 5.4.2.8
   D-Mannose 1-phosphate <-> D-Mannose 6-phosphate  (cytosol)
   Genes: WP_006297539.1

66. Phosphopentomutase 2 (deoxyribose) (PPM2), EC 5.4.2.7
   2-Deoxy-D-ribose 1-phosphate <-> 2-Deoxy-D-ribose 5-phosphate  (cytosol)

67. Deoxyribose-phosphate aldolase (DRPA), EC 4.1.2.4
   2-Deoxy-D-ribose 5-phosphate -> Acetaldehyde + Glyceraldehyde 3-phosphate  (cytosol)

68. Aldehyde dehydrogenase (acetaldehyde, NAD) (ALDD2x), EC 1.2.1.5
   Acetaldehyde + H2O + NAD+ -> Acetate + 2 H+ + NADH  (cytosol)
   Genes: WP_006296470.1 or WP_006298769.1 or WP_006298787.1

69. L(+)-tartrate dehydratase (TARTD), EC 4.2.1.32
   L-tartrate -> H2O + Oxaloacetate  (cytosol)
   Genes: WP_006296517.1 and WP_006296518.1

70. Taurine dioxygenase (TAUDO), EC 1.14.11.17
   2-Oxoglutarate + O2 + Taurine -> Aminoacetaldehyde + CO2 + H+ + Sulfite + Succinate  (cytosol)
   Genes: WP_006297583.1

71. Uridine hydrolase (URIH), EC 3.2.2.3
   H2O + Uridine -> D-Ribose + Uracil  (cytosol)
   Genes: WP_081463431.1

72. 3-methyl-2-oxopentanoate dehydrogenase (ferredoxin) (VOR3b)
   (S)-3-Methyl-2-oxopentanoate + CoA + Ferredoxin (oxidized form 4:2) <-> CO2 + H+ + 2-Methylbutanoyl-CoA + Ferredoxin (reduced form 4:2)  (cytosol)

73. Xylose isomerase (XYLI1), EC 5.3.1.5
   D-Xylose <-> D-Xylulose  (cytosol)

74. Xylulokinase (XYLK), EC 2.7.1.17
   ATP + D-Xylulose -> ADP + H+ + D-Xylulose 5-phosphate  (cytosol)

75. Formyl-CoA Transferase (FORCT), EC 2.8.3.16
   Formyl-CoA + Oxalate <-> Formate + Oxalyl-CoA  (cytosol)
   Genes: WP_006298704.1

76. Oxalyl-CoA decarboxylase (OXCDC), EC 4.1.1.8
   H+ + Oxalyl-CoA -> CO2 + Formyl-CoA  (cytosol)
   Genes: WP_006298703.1

77. Gamma-glutamyl-gamma aminobutyric acid dehydrogenase (GGGABADr), EC 1.2.1.-
   Gamma-glutamyl-gamma-butyraldehyde + H2O + NADP+ <-> Gamma-glutamyl-gamma aminobutyric acid + 2 H+ + NADPH  (cytosol)
   Genes: WP_006298787.1

78. Gamma-glutamyl-gamma-aminobutyric acid hydrolase (GGGABAH), EC 3.5.1.94
   Gamma-glutamyl-gamma aminobutyric acid + H2O -> 4-Aminobutanoate + L-Glutamate  (cytosol)
   Genes: WP_050797470.1

79. Gamma glutamyl putrescine synthase (GGPTRCS), EC 6.3.1.11
   ATP + L-Glutamate + Putrescine -> ADP + Gamma-glutamyl-putrescine + H+ + Phosphate  (cytosol)
   Genes: WP_006298794.1

80. Gamma glutamyl putrescine oxidase (GGPTRCO)
   Gamma-glutamyl-putrescine + H2O + O2 -> Gamma-glutamyl-gamma-butyraldehyde + Hydrogen peroxide + Ammonium  (cytosol)
   Genes: WP_006297266.1

Genes: WP_006296287.1, WP_006298825.1, WP_006299036.1, WP_006296818.1, WP_006298379.1, WP_006296093.1, WP_006296470.1, WP_006298769.1, WP_006298787.1, WP_006298467.1, WP_006296421.1, WP_006297003.1, WP_006297811.1, WP_006296085.1, WP_006296417.1, WP_006296442.1, WP_006296579.1, WP_006297109.1, WP_006298875.1, WP_081463402.1, WP_081463431.1, WP_006298759.1, WP_006298758.1, WP_006296603.1, WP_006298704.1, WP_006296429.1, WP_006296336.1, WP_039852121.1, WP_006298757.1, WP_006299217.1, WP_050797470.1, WP_006297266.1, WP_006298794.1, WP_006298544.1, WP_006296460.1, WP_006296469.1, WP_006298239.1, WP_006298903.1, WP_006298238.1, WP_006297890.1, WP_006298162.1, WP_081463576.1, WP_006297514.1, WP_006297468.1, WP_006298289.1, WP_006299551.1, WP_081463569.1, WP_006295995.1, WP_081463525.1, WP_006296300.1, WP_006296295.1, WP_006298703.1, WP_006297808.1, WP_006299553.1, WP_039852534.1, WP_006297539.1, WP_006296517.1, WP_006296518.1, WP_006297583.1, WP_006297513.1, WP_006297675.1, WP_006296464.1, WP_039852704.1, WP_039852733.1, WP_081463463.1